Purine and Pyrimidine Biosynthesis in Kitasatospora purpeofusca NRRL B 1817
Subsystem of EMBL GEMs Kitasatospora purpeofusca NRRL B 1817, a genome-scale metabolic model of Kitasatospora purpeofusca NRRL B 1817. It holds 20 reactions and 24 genes.
The model file names no subsystems; reactions are grouped by the subsystem or pathway that their identifiers have in BiGG, VMH, KEGG or MetaCyc, so a group may be only a fragment of its pathway.

1. Adenylosuccinate synthase (ADSS), EC 6.3.4.4
   L-Aspartate + GTP + IMP → N6-(1,2-Dicarboxyethyl)-AMP + GDP + 2 H+ + Phosphate  (cytosol)
   Genes: WP_030392265.1

2. Adenylsuccinate lyase (ADSL1r), EC 4.3.2.2
   N6-(1,2-Dicarboxyethyl)-AMP ⇌ AMP + Fumarate  (cytosol)
   Genes: WP_030397875.1

3. Adenylosuccinate lyase (ADSL2r), EC 4.3.2.2
   (S)-2-[5-Amino-1-(5-phospho-D-ribosyl)imidazole-4-carboxamido]succinate ⇌ 5-Amino-1-(5-Phospho-D-ribosyl)imidazole-4-carboxamide + Fumarate  (cytosol)
   Genes: WP_030397875.1

4. Phosphoribosylaminoimidazolecarboxamide formyltransferase (AICART), EC 2.1.2.3
   10-Formyltetrahydrofolate + 5-Amino-1-(5-Phospho-D-ribosyl)imidazole-4-carboxamide ⇌ 5-Formamido-1-(5-phospho-D-ribosyl)imidazole-4-carboxamide + 5,6,7,8-Tetrahydrofolate  (cytosol)
   Genes: WP_030393368.1

5. IMP cyclohydrolase (IMPC), EC 3.5.4.10
   H2O + IMP ⇌ 5-Formamido-1-(5-phospho-D-ribosyl)imidazole-4-carboxamide  (cytosol)
   Genes: WP_030393368.1

6. Phosphoribosylglycinamide formyltransferase (GARFT), EC 2.1.2.2
   10-Formyltetrahydrofolate + N1-(5-Phospho-D-ribosyl)glycinamide ⇌ N2-Formyl-N1-(5-phospho-D-ribosyl)glycinamide + H+ + 5,6,7,8-Tetrahydrofolate  (cytosol)
   Genes: WP_030393367.1

7. Phosphoribosylformylglycinamidine synthase (PRFGS), EC 6.3.5.3
   ATP + N2-Formyl-N1-(5-phospho-D-ribosyl)glycinamide + L-Glutamine + H2O → ADP + 2-(Formamido)-N1-(5-phospho-D-ribosyl)acetamidine + L-Glutamate + H+ + Phosphate  (cytosol)
   Genes: WP_030392490.1 and WP_037779194.1

8. Phosphoribosylaminoimidazole synthase (PRAIS), EC 6.3.3.1
   ATP + 2-(Formamido)-N1-(5-phospho-D-ribosyl)acetamidine → ADP + 5-amino-1-(5-phospho-D-ribosyl)imidazole + 2 H+ + Phosphate  (cytosol)
   Genes: WP_030392263.1

9. Aspartate carbamoyltransferase (ASPCT), EC 2.1.3.2
   L-Aspartate + Carbamoyl phosphate → N-Carbamoyl-L-aspartate + H+ + Phosphate  (cytosol)
   Genes: WP_030396070.1

10. Dihydroorotase (DHORTS), EC 3.5.2.3
   (S)-Dihydroorotate + H2O ⇌ N-Carbamoyl-L-aspartate + H+  (cytosol)
   Genes: WP_030396071.1

11. CTP synthase (glutamine) (CTPS2), EC 6.3.4.2
   ATP + L-Glutamine + H2O + UTP → ADP + CTP + L-Glutamate + 2 H+ + Phosphate  (cytosol)
   Genes: WP_030391350.1 or OG715_RS30945 [WP_030396093_1]

12. Dihydoorotic acid dehydrogenase (quinone8) (DHORD2)
   (S)-Dihydroorotate + Ubiquinone-8 → Orotate + Ubiquinol-8  (cytosol)
   Genes: WP_030396075.1

13. Orotate phosphoribosyltransferase (ORPT), EC 2.4.2.10
   Orotidine 5'-phosphate + Diphosphate ⇌ Orotate + 5-Phospho-alpha-D-ribose 1-diphosphate  (cytosol)

14. Glutamine phosphoribosyldiphosphate amidotransferase (GLUPRT), EC 2.4.2.14
   L-Glutamine + H2O + 5-Phospho-alpha-D-ribose 1-diphosphate → L-Glutamate + Diphosphate + 5-Phospho-beta-D-ribosylamine  (cytosol)
   Genes: WP_030306023.1 or hisH [WP_030391411_1]

15. Phosphoribosylglycinamide synthase (PRAGSr), EC 6.3.4.13
   ATP + Glycine + 5-Phospho-beta-D-ribosylamine ⇌ ADP + N1-(5-Phospho-D-ribosyl)glycinamide + H+ + Phosphate  (cytosol)
   Genes: WP_030392481.1

16. Dihydroorotic acid (menaquinone-8) (DHORD5)
   (S)-Dihydroorotate + Menaquinone 8 → Menaquinol 8 + Orotate  (cytosol)
   Genes: WP_030396075.1

17. IMP dehydrogenase (IMPD), EC 1.1.1.205
   H2O + IMP + NAD+ → H+ + NADH + Xanthosine 5'-phosphate  (cytosol)
   Genes: WP_030391781.1 or WP_030393340.1 or WP_030397035.1 or (WP_030393339.1 and WP_030393340.1 and WP_030396392.1)

18. GMP synthase (GMPS2), EC 6.3.5.2
   ATP + L-Glutamine + H2O + Xanthosine 5'-phosphate → AMP + L-Glutamate + GMP + 2 H+ + Diphosphate  (cytosol)
   Genes: WP_030393349.1

19. Orotidine-5'-phosphate decarboxylase (OMPDC), EC 4.1.1.23
   H+ + Orotidine 5'-phosphate → CO2 + UMP  (cytosol)
   Genes: WP_030396076.1 or WP_078880771.1

20. Phosphoribosylaminoimidazolesuccinocarboxamide synthase (PRASCSi), EC 6.3.2.6
   5-amino-1-(5-phospho-D-ribosyl)imidazole-4-carboxylate + L-Aspartate + ATP → (S)-2-[5-Amino-1-(5-phospho-D-ribosyl)imidazole-4-carboxamido]succinate + ADP + H+ + Phosphate  (cytosol)
   Genes: WP_030392484.1